XMP biosynthesis via de novo pathway in Lonchura striata

Class: Purine metabolism. Proteins placed by automatic annotation (unreviewed entries).

Sub-pathway: XMP from IMP
Step 1 of 1: IMP dehydrogenase (EC 1.1.1.205). Genes: IMPDH2 (RLOC_00009670, A0A218VC12)
  IMP + NAD(+) + H2O = XMP + NADH + H(+) [RHEA:11708]
